Ubiquinone biosynthesis in Malikia granosa

Class: Cofactor biosynthesis. Proteins placed by automatic annotation (unreviewed entries).

Member: 4-hydroxybenzoate polyprenyltransferase (EC 2.5.1.39). Genes: ubiA (C6P64_00505, A0A2S9K9H6)
  all-trans-octaprenyl diphosphate + 4-hydroxybenzoate = 4-hydroxy-3-(all-trans-octaprenyl)benzoate + diphosphate [RHEA:27782]
Member: 2-methoxy-6-polyprenyl-1,4-benzoquinol methylase (EC 2.1.1.201); demethylmenaquinone methyltransferase (EC 2.1.1.163). Genes: ubiE (C6P64_06605, A0A2S9K6C9)
  a 2-methoxy-6-(all-trans-polyprenyl)benzene-1,4-diol + S-adenosyl-L-methionine = a 5-methoxy-2-methyl-3-(all-trans-polyprenyl)benzene-1,4-diol + S-adenosyl-L-homocysteine + H(+) [RHEA:28286]
  a 2-demethylmenaquinol + S-adenosyl-L-methionine = a menaquinol + S-adenosyl-L-homocysteine + H(+) [RHEA:42640]
Member: 3-demethylubiquinol 3-O-methyltransferase (EC 2.1.1.64); 2-polyprenyl-6-hydroxyphenol methylase (EC 2.1.1.222). Genes: ubiG (C6P64_02695, A0A2S9K8P9)
  a 3-demethylubiquinol + S-adenosyl-L-methionine = a ubiquinol + S-adenosyl-L-homocysteine + H(+) [RHEA:44380]
  a 3-(all-trans-polyprenyl)benzene-1,2-diol + S-adenosyl-L-methionine = a 2-methoxy-6-(all-trans-polyprenyl)phenol + S-adenosyl-L-homocysteine + H(+) [RHEA:31411]
Member: 3-demethoxyubiquinol 3-hydroxylase (EC 1.14.99.60). Genes: coq7 (C6P64_00110, A0A2S9K9S0)
  a 5-methoxy-2-methyl-3-(all-trans-polyprenyl)benzene-1,4-diol + AH2 + O2 = a 3-demethylubiquinol + A + H2O [RHEA:50908]
Other members. Genes: C6P64_15800 (A0A2S9K1B8), ubiB (C6P64_06590, A0A2S9K662)
